Organism: Mus musculus (translated from human by orthology)
Evidence: text mining, prediction, high-throughput screens or automatic expansion of pathway diagrams; not curated as such by hand

Text-mined or predicted regulation:
1. Transcription factors without a cited paper, each regulates transcription of [this gene product]: Cebpa, Ets1, Tfap2c [PAZAR, DoRothEA confidence D]; Hnf4a [ENCODE-proximal, PAZAR, DoRothEA confidence D]; Myc [ENCODE-proximal]

Target: Ltv1
Identifier: Q6NSQ7
Protein name: Protein LTV1 homolog